# Glycolysis / Gluconeogenesis - Sinorhizobium medicae
KEGG pathway smd00010
Organism: Sinorhizobium medicae (Prokaryotes > Bacteria > Alphaproteobacteria > Sinorhizobium)
Genes are placed on KEGG's reference pathway by orthology. The organism may not use every step.
Class: Metabolism > Carbohydrate metabolism

Glycolysis is the process of converting glucose into pyruvate and generating small amounts of ATP (energy) and NADH (reducing power). It is a central pathway that produces important precursor metabolites: six-carbon compounds of glucose-6P and fructose-6P and three-carbon compounds of glycerone-P, glyceraldehyde-3P, glycerate-3P, phosphoenolpyruvate, and pyruvate. Acetyl-CoA, another important precursor metabolite, is produced by oxidative decarboxylation of pyruvate. When the enzyme genes of this pathway are examined in completely sequenced genomes, the reaction steps of three-carbon compounds from glycerone-P to pyruvate form a conserved core module, which is found in almost all organisms and which sometimes contains operon structures in bacterial genomes. Gluconeogenesis is a synthesis pathway of glucose from noncarbohydrate precursors. It is essentially a reversal of glycolysis with minor variations of alternative paths.

Gluconeogenesis, oxaloacetate => fructose-6P (module M00003, complete in this genome):
1. Oxaloacetate => Phosphoenolpyruvate. ATP + Oxaloacetate <=> ADP + Phosphoenolpyruvate + CO2 (R00341, EC 4.1.1.49). Catalysed by phosphoenolpyruvate carboxykinase (ATP): Smed_3253.
2. Phosphoenolpyruvate <=> 2-Phospho-D-glycerate. 2-Phospho-D-glycerate <=> Phosphoenolpyruvate + H2O (R00658, EC 4.2.1.11). Catalysed by enolase 1/2/3: Smed_1072.
3. 2-Phospho-D-glycerate <=> 3-Phospho-D-glycerate (R01518, EC 5.4.2.11). Catalysed by 2,3-bisphosphoglycerate-dependent phosphoglycerate mutase: Smed_3372.
4. 3-Phospho-D-glycerate <=> 3-Phospho-D-glyceroyl phosphate. ATP + 3-Phospho-D-glycerate <=> ADP + 3-Phospho-D-glyceroyl phosphate (R01512, EC 2.7.2.3). Catalysed by phosphoglycerate kinase: Smed_2653.
5. 3-Phospho-D-glyceroyl phosphate <=> D-Glyceraldehyde 3-phosphate. D-Glyceraldehyde 3-phosphate + Orthophosphate + NAD+ <=> 3-Phospho-D-glyceroyl phosphate + NADH + H+ (R01061, EC 1.2.1.12). Catalysed by glyceraldehyde 3-phosphate dehydrogenase (phosphorylating): Smed_2651.
6. D-Glyceraldehyde 3-phosphate <=> Glycerone phosphate (R01015, EC 5.3.1.1). Catalysed by triosephosphate isomerase (TIM): Smed_1067.
7. Glycerone phosphate + D-Glyceraldehyde 3-phosphate <=> D-Fructose 1,6-bisphosphate. D-Fructose 1,6-bisphosphate <=> Glycerone phosphate + D-Glyceraldehyde 3-phosphate (R01068, EC 4.1.2.13). Catalysed by fructose-bisphosphate aldolase, class I: Smed_2654; fructose-bisphosphate aldolase, class II: Smed_3923, Smed_4683.
8. D-Fructose 1,6-bisphosphate => D-Fructose 6-phosphate. D-Fructose 1,6-bisphosphate + H2O <=> D-Fructose 6-phosphate + Orthophosphate (R00762, EC 3.1.3.11). Catalysed by fructose-1,6-bisphosphatase I: Smed_3920.

Pyruvate oxidation, pyruvate => acetyl-CoA (module M00307, complete in this genome):
1. Pyruvate + Thiamin diphosphate => 2-(alpha-Hydroxyethyl)thiamine diphosphate. Pyruvate + Thiamin diphosphate <=> 2-(alpha-Hydroxyethyl)thiamine diphosphate + CO2 (R00014, EC 1.2.4.1). Catalysed by pyruvate dehydrogenase E1 component subunit alpha: Smed_1076; pyruvate dehydrogenase E1 component subunit beta: Smed_1077.
2. 2-(alpha-Hydroxyethyl)thiamine diphosphate + Enzyme N6-(lipoyl)lysine <=> [Dihydrolipoyllysine-residue acetyltransferase] S-acetyldihydrolipoyllysine + Thiamin diphosphate (R03270, EC 1.2.4.1). Catalysed by pyruvate dehydrogenase E1 component subunit alpha: Smed_1076; pyruvate dehydrogenase E1 component subunit beta: Smed_1077.
3. [Dihydrolipoyllysine-residue acetyltransferase] S-acetyldihydrolipoyllysine <=> Acetyl-CoA + Enzyme N6-(dihydrolipoyl)lysine. Acetyl-CoA + Enzyme N6-(dihydrolipoyl)lysine <=> CoA + [Dihydrolipoyllysine-residue acetyltransferase] S-acetyldihydrolipoyllysine (R02569, EC 2.3.1.12). Catalysed by pyruvate dehydrogenase E2 component (dihydrolipoyllysine-residue acetyltransferase): Smed_1078.
- Alternative to steps 1-3: Pyruvate => Acetyl-CoA. Pyruvate + CoA + NAD+ <=> Acetyl-CoA + CO2 + NADH + H+ (R00209, EC 1.2.1.104). Catalysed by pyruvate dehydrogenase E1 component subunit alpha: Smed_1076; pyruvate dehydrogenase E1 component subunit beta: Smed_1077; dihydrolipoyl dehydrogenase: Smed_2936, Smed_1081, Smed_2829; pyruvate dehydrogenase E2 component (dihydrolipoyllysine-residue acetyltransferase): Smed_1078.
4. Enzyme N6-(dihydrolipoyl)lysine <=> Enzyme N6-(lipoyl)lysine. Enzyme N6-(dihydrolipoyl)lysine + NAD+ <=> Enzyme N6-(lipoyl)lysine + NADH + H+ (R07618, EC 1.8.1.4). Catalysed by dihydrolipoyl dehydrogenase: Smed_2936, Smed_1081, Smed_2829.

Glycolysis (Embden-Meyerhof pathway), glucose => pyruvate (module M00001, partly present):
1. alpha-D-Glucose => alpha-D-Glucose 6-phosphate. ATP + alpha-D-Glucose <=> ADP + alpha-D-Glucose 6-phosphate (R01786, EC 2.7.1.2). Catalysed by glucokinase: Smed_3369.
2. alpha-D-Glucose 6-phosphate <=> D-Fructose 6-phosphate (R13199, EC 5.3.1.9). Catalysed by glucose-6-phosphate isomerase: Smed_0109; glucose-6-phosphate isomerase, archaeal: Smed_2463.
3. D-Fructose 6-phosphate => D-Fructose 1,6-bisphosphate. Reaction R00756 or R05805. No gene is listed for this step.
4. D-Fructose 1,6-bisphosphate <=> Glycerone phosphate + D-Glyceraldehyde 3-phosphate. Reaction R01068 (Smed_2654, Smed_3923, Smed_4683), as in step 7 of module M00003.
5. Glycerone phosphate <=> D-Glyceraldehyde 3-phosphate. Reaction R01015 (Smed_1067), as in step 6 of module M00003.
6. D-Glyceraldehyde 3-phosphate <=> 3-Phospho-D-glyceroyl phosphate. Reaction R01061 (Smed_2651), as in step 5 of module M00003.
7. 3-Phospho-D-glyceroyl phosphate <=> 3-Phospho-D-glycerate. Reaction R01512 (Smed_2653), as in step 4 of module M00003.
8. 3-Phospho-D-glycerate <=> 2-Phospho-D-glycerate. Reaction R01518 (Smed_3372), as in step 3 of module M00003.
9. 2-Phospho-D-glycerate <=> Phosphoenolpyruvate. Reaction R00658 (Smed_1072), as in step 2 of module M00003.
10. Phosphoenolpyruvate => Pyruvate. ATP + Pyruvate <=> ADP + Phosphoenolpyruvate (R00200, EC 2.7.1.40). Catalysed by pyruvate kinase: Smed_2676.

Further reactions:
- alpha-D-Glucose <=> beta-D-Glucose (R01602, EC 5.1.3.3). Catalysed by aldose 1-epimerase: Smed_3031, Smed_5831.
- beta-D-Glucose => beta-D-Glucose 6-phosphate. ATP + beta-D-Glucose <=> ADP + beta-D-Glucose 6-phosphate (R01600, EC 2.7.1.2). Catalysed by glucokinase: Smed_3369.
- alpha-D-Glucose 6-phosphate <=> beta-D-Glucose 6-phosphate (R02739, EC 5.3.1.9). Catalysed by glucose-6-phosphate isomerase: Smed_0109; glucose-6-phosphate isomerase, archaeal: Smed_2463.
- alpha-D-Glucose 6-phosphate <=> beta-D-Fructose 6-phosphate (R02740, EC 5.3.1.9). Catalysed by glucose-6-phosphate isomerase: Smed_0109; glucose-6-phosphate isomerase, archaeal: Smed_2463.
- D-Fructose 6-phosphate <=> D-Fructose 1,6-bisphosphate. Diphosphate + D-Fructose 6-phosphate <=> Orthophosphate + D-Fructose 1,6-bisphosphate (R00764, EC 2.7.1.90). Catalysed by diphosphate-dependent phosphofructokinase: Smed_2106.
- Pyruvate <=> Phosphoenolpyruvate. ATP + Pyruvate + Orthophosphate <=> AMP + Phosphoenolpyruvate + Diphosphate (R00206, EC 2.7.9.1). Catalysed by pyruvate, orthophosphate dikinase: Smed_0548.
- Acetate => Acetyl-CoA. ATP + Acetate + CoA <=> AMP + Diphosphate + Acetyl-CoA (R00235, EC 6.2.1.1). Catalysed by acetyl-CoA synthetase: Smed_3194, Smed_2522.
- Acetaldehyde <=> Acetate. Acetaldehyde + NAD+ + H2O <=> Acetate + NADH + H+ (R00710, EC 1.2.1.3). Catalysed by aldehyde dehydrogenase (NAD+): Smed_4632, Smed_5602, Smed_5721, Smed_2414.
- Acetaldehyde <=> Acetate. Acetaldehyde + NADP+ + H2O <=> Acetate + NADPH + H+ (R00711, EC 1.2.1.-). Catalysed by aldehyde dehydrogenase: Smed_2260.
- Ethanol <=> Acetaldehyde. Ethanol + NADP+ <=> Acetaldehyde + NADPH + H+ (R00746, EC 1.1.1.2). Catalysed by alcohol dehydrogenase (NADP+): Smed_2575.
- Ethanol <=> Acetaldehyde. Ethanol + NAD+ <=> Acetaldehyde + NADH + H+ (R00754, EC 1.1.1.1). Catalysed by alcohol dehydrogenase: Smed_0584; S-(hydroxymethyl)glutathione dehydrogenase / alcohol dehydrogenase: Smed_3946, Smed_1024; alcohol dehydrogenase, propanol-preferring: Smed_2996.
- D-Glucose 1-phosphate <=> alpha-D-Glucose 6-phosphate (R00959, EC 5.4.2.2). Catalysed by phosphoglucomutase: Smed_2743.

Compounds on the reference map, across all species:
Pyruvate; Acetyl-CoA; D-Glucose; Acetate; Oxaloacetate; Thiamin diphosphate; Phosphoenolpyruvate; Acetaldehyde; D-Fructose 6-phosphate; D-Glucose 1-phosphate; Glycerone phosphate; D-Glyceraldehyde 3-phosphate; (S)-Lactate; 3-Phospho-D-glycerate; beta-D-Glucose; 3-Phospho-D-glyceroyl phosphate; alpha-D-Glucose; D-Fructose 1,6-bisphosphate; Ethanol; 2-Phospho-D-glycerate; alpha-D-Glucose 6-phosphate; 2,3-Bisphospho-D-glycerate; beta-D-Glucose 6-phosphate; Salicin; 2-(alpha-Hydroxyethyl)thiamine diphosphate; Arbutin; Arbutin 6-phosphate; Salicin 6-phosphate; Enzyme N6-(lipoyl)lysine; Enzyme N6-(dihydrolipoyl)lysine; [Dihydrolipoyllysine-residue acetyltransferase] S-acetyldihydrolipoyllysine

Modules complete in this genome:
- Glycolysis, core module involving three-carbon compounds (M00002)
- Gluconeogenesis, oxaloacetate => fructose-6P (M00003)
- Pyruvate oxidation, pyruvate => acetyl-CoA (M00307)

Related pathways:
- Citrate cycle (TCA cycle); Pentose phosphate pathway; Starch and sucrose metabolism; Pyruvate metabolism; Propanoate metabolism; Carbon fixation by Calvin cycle
